# Solute transport > carrier-mediated transport > solute transporter (MTCC)

Organism: Salvia bowleyana
Source: MapMan bin assignment (PLAZA 5.0)

Genes assigned to this bin (90):
SalBow1G8336, SalBow8G2498, SalBow6G5731, SalBow5G0195, SalBow2G1124, SalBow6G3971, SalBow3G3672, SalBow3G0579, SalBow5G5395, SalBow3G3807, SalBow8G4402, SalBow5G0145, SalBow5G2160, SalBow1G3261, SalBow7G3694, SalBow5G0630, SalBow4G0689, SalBow2G0887, SalBow3G3834, SalBow6G6517, SalBow5G2388, SalBow6G6637, SalBow5G3303, SalBow2G0255, SalBow3G3782,
SalBow3G4170, SalBow3G0769, SalBow7G2168, SalBow2G0431, SalBow3G2097, SalBow3G2134, SalBow6G6002, SalBow3G3678, SalBow1G2036, SalBow1G1021, SalBow5G2169, SalBow5G4740, SalBow6G1760, SalBow5G2258, SalBow3G4597, SalBow1G3851, SalBow3G0681, SalBow4G1454, SalBow6G2326, SalBow5G5668, SalBow5G5005, SalBow7G3935, SalBow2G0085, SalBow4G2874, SalBow1G4844,
SalBow3G2391, SalBow2G0092, SalBow1G0335, SalBow5G3098, SalBow8G0026, SalBow2G3458, SalBow4G2618, SalBow6G5352, SalBow5G0349, SalBow4G0228, SalBow5G2069, SalBow7G0648, SalBow5G3067, SalBow3G2691, SalBow5G2029, SalBow4G2046, SalBow3G0294, SalBow3G2796, SalBow5G3108, SalBow8G2584, SalBow7G3969, SalBow8G4316, SalBow6G3436, SalBow3G1878, SalBow4G1149,
SalBow1G2176, SalBow6G2493, SalBow5G0835, SalBow7G3933, SalBow1G4586, SalBow2G2582, SalBow8G4389, SalBow2G2392, SalBow2G0831, SalBow5G5054, SalBow8G5134, SalBow5G4026, SalBow6G6672, SalBow5G0258, SalBow8G3347

Identifier: 24.2.13
Parent bin: Solute transport > carrier-mediated transport
